Porphyrin metabolism - Streptococcus troglodytae
KEGG pathway strg00860
Organism: Streptococcus troglodytae (Prokaryotes > Bacteria > Bacilli > Streptococcus)
Derived from the reference map by orthology, which does not show that the pathway is active here.
Class: Metabolism > Metabolism of cofactors and vitamins

Reactions
- Protoporphyrin => Heme. Protoporphyrin + Fe2+ <=> Heme + 2 H+ (R00310, EC 4.98.1.1). Catalysed by protoporphyrin/coproporphyrin ferrochelatase: hemZ (SRT_19890).
- Coproporphyrin III => Fe-coproporphyrin III. Fe-coproporphyrin III + 2 H+ <=> Coproporphyrin III + Fe2+ (R11329, EC 4.99.1.9). Catalysed by protoporphyrin/coproporphyrin ferrochelatase: hemZ.
